Heme O biosynthesis in Arthrobacter ulcerisalmonis

Class: Porphyrin-containing compound metabolism. Proteins placed by automatic annotation (unreviewed entries).

Sub-pathway: heme O from protoheme
Step 1 of 1: heme o synthase (EC 2.5.1.141). Genes: ctaB (PSET11_02839, A0A3P5X9E5)
  heme b + (2E,6E)-farnesyl diphosphate + H2O = Fe(II)-heme o + diphosphate [RHEA:28070]
